Malonyl-CoA biosynthesis in Planomicrobium soli

Class: Lipid metabolism. Proteins placed by automatic annotation (unreviewed entries).

Sub-pathway: malonyl-CoA from acetyl-CoA
Step 1 of 1: biotin carboxylase (EC 6.3.4.14). Genes: B0H99_103269 (A0A2P8H4I1)
  N(6)-biotinyl-L-lysyl-[protein] + hydrogencarbonate + ATP = N(6)-carboxybiotinyl-L-lysyl-[protein] + ADP + phosphate + H(+) [RHEA:13501]
Step 1 of 1: acetyl-CoA carboxytransferase (EC 2.1.3.15). Genes: accD (B0H99_108146, A0A2P8GMP8), accA (B0H99_108145, A0A2P8GMQ5)
  N(6)-carboxybiotinyl-L-lysyl-[protein] + acetyl-CoA = N(6)-biotinyl-L-lysyl-[protein] + malonyl-CoA [RHEA:54728]
